Porphyrin metabolism - Brevundimonas bullata
KEGG pathway bbul00860
Organism: Brevundimonas bullata (Prokaryotes > Bacteria > Alphaproteobacteria > Brevundimonas)
Genes are placed on KEGG's reference pathway by orthology. The organism may not use every step.
Class: Metabolism > Metabolism of cofactors and vitamins

Porphyrins are a group of chemical compounds with the backbone ring structure consisting of four linked pyrrole units. Metal complexes of porphyrins, as well as those of corrinoids with the one-carbon shorter ring structure, play important biological roles. They include iron-containing heme, magnesium-containing chlorophyll, nickel-containing coenzyme F430 and cobalt-containing cobamide (such as vitamin B12 coenzyme) as shown in this map.

Cobalamin biosynthesis, cobyrinate a,c-diamide => cobalamin (module M00122, partly present):
1. Cob(II)yrinate a,c diamide => Adenosyl cobyrinate a,c diamide. 2 ATP + 2 Cob(II)yrinate a,c diamide + [Reduced NADPH---hemoprotein reductase] <=> 2 Triphosphate + 2 Adenosyl cobyrinate a,c diamide + [Oxidized NADPH---hemoprotein reductase] (R12184, EC 2.5.1.17). Catalysed by cob(I)alamin adenosyltransferase: U0030_14020; cob(I)alamin adenosyltransferase: cobO (U0030_08890).
2. Adenosyl cobyrinate a,c diamide => Adenosyl cobyrinate hexaamide. Adenosyl cobyrinate a,c diamide + 4 L-Glutamine + 4 ATP + 4 H2O <=> Adenosyl cobyrinate hexaamide + 4 L-Glutamate + 4 Orthophosphate + 4 ADP (R05225, EC 6.3.5.10). Catalysed by adenosylcobyric acid synthase: U0030_10635.
3. Adenosyl cobyrinate hexaamide => Adenosyl cobinamide. ATP + Adenosyl cobyrinate hexaamide + (R)-1-Aminopropan-2-ol <=> ADP + Orthophosphate + Adenosyl cobinamide (R07302, EC 6.3.1.10). Catalysed by cobalamin biosynthesis protein CobC: cobD (U0030_08930); adenosylcobinamide-phosphate synthase: cbiB (U0030_08910).
4. Adenosyl cobinamide => Adenosyl cobinamide phosphate. Adenosyl cobinamide + ATP <=> Adenosyl cobinamide phosphate + ADP (R05221, EC 2.7.1.156). Catalysed by adenosylcobinamide kinase / adenosylcobinamide-phosphate guanylyltransferase: cobU (U0030_08940). Alternatively: Adenosyl cobinamide + GTP <=> Adenosyl cobinamide phosphate + GDP (R06558, EC 2.7.1.156). Catalysed by adenosylcobinamide kinase / adenosylcobinamide-phosphate guanylyltransferase: cobU.
  Alternative to steps 3-4: Adenosyl cobyrinate hexaamide => Adenosyl cobinamide phosphate. Adenosyl cobyrinate hexaamide + D-1-Aminopropan-2-ol O-phosphate + ATP <=> Adenosyl cobinamide phosphate + ADP + Orthophosphate (R06529, EC 6.3.1.10). Catalysed by cobalamin biosynthesis protein CobC: cobD; adenosylcobinamide-phosphate synthase: cbiB.
5. Adenosyl cobinamide phosphate => Adenosine-GDP-cobinamide. Adenosyl cobinamide phosphate + GTP <=> Adenosine-GDP-cobinamide + Diphosphate (R05222, EC 2.7.7.62). Catalysed by adenosylcobinamide kinase / adenosylcobinamide-phosphate guanylyltransferase: cobU.
6. New starting compound: Dimethylbenzimidazole => N1-(5-Phospho-alpha-D-ribosyl)-5,6-dimethylbenzimidazole. Nicotinate D-ribonucleotide + Dimethylbenzimidazole <=> Nicotinate + N1-(5-Phospho-alpha-D-ribosyl)-5,6-dimethylbenzimidazole + H+ (R04148, EC 2.4.2.21). Catalysed by nicotinate-nucleotide--dimethylbenzimidazole phosphoribosyltransferase: cobT (U0030_08905).
7. N1-(5-Phospho-alpha-D-ribosyl)-5,6-dimethylbenzimidazole => alpha-Ribazole. Reaction R04594. No gene is listed for this step.
8. Adenosine-GDP-cobinamide + alpha-Ribazole => Cobamide coenzyme. Cobamide coenzyme + GMP <=> Adenosine-GDP-cobinamide + alpha-Ribazole (R05223, EC 2.7.8.26). Catalysed by adenosylcobinamide-GDP ribazoletransferase: cobS (U0030_08900).

Heme biosynthesis, plants and bacteria, glutamate => heme (module M00121, partly present):
1. L-Glutamate => L-Glutamyl-tRNA(Glu). tRNA(Glu) + L-Glutamate + ATP <=> L-Glutamyl-tRNA(Glu) + Diphosphate + AMP (R05578, EC 6.1.1.17). Catalysed by glutamyl-tRNA synthetase: gltX (U0030_06775), gltX (U0030_07160).
2. L-Glutamyl-tRNA(Glu) => (S)-4-Amino-5-oxopentanoate. Reaction R04109. No gene is listed for this step.
3. (S)-4-Amino-5-oxopentanoate => 5-Aminolevulinate. Reaction R02272. No gene is listed for this step.
4. 5-Aminolevulinate => Porphobilinogen. 2 5-Aminolevulinate <=> Porphobilinogen + 2 H2O (R00036, EC 4.2.1.24). Catalysed by porphobilinogen synthase: hemB (U0030_06330).
5. Porphobilinogen => Hydroxymethylbilane. 4 Porphobilinogen + H2O <=> Hydroxymethylbilane + 4 Ammonia (R00084, EC 2.5.1.61). Catalysed by hydroxymethylbilane synthase: hemC (U0030_16065).
6. Hydroxymethylbilane => Uroporphyrinogen III. Hydroxymethylbilane <=> Uroporphyrinogen III + H2O (R03165, EC 4.2.1.75). Catalysed by uroporphyrinogen-III synthase: U0030_16060.
7. Uroporphyrinogen III => Coproporphyrinogen III. Uroporphyrinogen III <=> Coproporphyrinogen III + 4 CO2 (R03197, EC 4.1.1.37). Catalysed by uroporphyrinogen decarboxylase: hemE (U0030_15670).
8. Coproporphyrinogen III => Protoporphyrinogen IX. Coproporphyrinogen III + Oxygen <=> Protoporphyrinogen IX + 2 CO2 + 2 H2O (R03220, EC 1.3.3.3). Catalysed by coproporphyrinogen III oxidase: hemF (U0030_10505).
9. Protoporphyrinogen IX => Protoporphyrin. Protoporphyrinogen IX + 3 Acceptor <=> Protoporphyrin + 3 Reduced acceptor (R12605, EC 1.3.99.-). Catalysed by protoporphyrinogen IX oxidase: U0030_15680.
10. Protoporphyrin => Heme. Protoporphyrin + Fe2+ <=> Heme + 2 H+ (R00310, EC 4.98.1.1). Catalysed by protoporphyrin/coproporphyrin ferrochelatase: hemH (U0030_15675).

Siroheme biosynthesis, glutamyl-tRNA => siroheme (module M00846, partly present):
1. L-Glutamyl-tRNA(Glu) => (S)-4-Amino-5-oxopentanoate. Reaction R04109. No gene is listed for this step.
2. (S)-4-Amino-5-oxopentanoate => 5-Aminolevulinate. Reaction R02272. No gene is listed for this step.
3. 5-Aminolevulinate => Porphobilinogen. Reaction R00036 (hemB), as in step 4 of module M00121.
4. Porphobilinogen => Hydroxymethylbilane. Reaction R00084 (hemC), as in step 5 of module M00121.
5. Hydroxymethylbilane => Uroporphyrinogen III. Reaction R03165 (U0030_16060), as in step 6 of module M00121.
6. Uroporphyrinogen III => Precorrin 2. 2 S-Adenosyl-L-methionine + Uroporphyrinogen III <=> 2 S-Adenosyl-L-homocysteine + Precorrin 2 (R03194, EC 2.1.1.107). Catalysed by uroporphyrin-III C-methyltransferase / precorrin-2 dehydrogenase / sirohydrochlorin ferrochelatase: cysG (U0030_08130).
7. Precorrin 2 => Sirohydrochlorin. Precorrin 2 + NAD+ <=> Sirohydrochlorin + NADH + H+ (R03947, EC 1.3.1.76). Catalysed by uroporphyrin-III C-methyltransferase / precorrin-2 dehydrogenase / sirohydrochlorin ferrochelatase: cysG.
8. Sirohydrochlorin => Siroheme. Siroheme + 2 H+ <=> Fe2+ + Sirohydrochlorin (R02864, EC 4.99.1.4). Catalysed by uroporphyrin-III C-methyltransferase / precorrin-2 dehydrogenase / sirohydrochlorin ferrochelatase: cysG.

Further reactions:
  Hydrogenobyrinate a,c diamide => Cob(II)yrinate a,c diamide. Hydrogenobyrinate a,c diamide + Cobalt ion + ATP + H2O <=> Cob(II)yrinate a,c diamide + Orthophosphate + ADP + H+ (R05227, EC 6.6.1.2). Catalysed by cobaltochelatase CobS: cobS (U0030_06385); cobaltochelatase CobT: cobT (U0030_13000).
  Coproporphyrin III => Fe-coproporphyrin III. Fe-coproporphyrin III + 2 H+ <=> Coproporphyrin III + Fe2+ (R11329, EC 4.99.1.9). Catalysed by protoporphyrin/coproporphyrin ferrochelatase: hemH.
  Glycine => 5-Aminolevulinate. Succinyl-CoA + Glycine <=> 5-Aminolevulinate + CoA + CO2 (R00830, EC 2.3.1.37). Catalysed by 5-aminolevulinate synthase: hemA (U0030_06155).
  Cob(I)yrinate a,c diamide => Adenosyl cobyrinate a,c diamide. Cob(I)yrinate a,c diamide + ATP <=> Adenosyl cobyrinate a,c diamide + Triphosphate (R05220, EC 2.5.1.17). Catalysed by cob(I)alamin adenosyltransferase: U0030_14020; cob(I)alamin adenosyltransferase: cobO.
  Uroporphyrinogen I => Coproporphyrinogen I. Uroporphyrinogen I <=> Coproporphyrinogen I + 4 CO2 (R04972, EC 4.1.1.37). Catalysed by uroporphyrinogen decarboxylase: hemE.
  Fe2+ => Fe3+. Oxygen + 4 Fe2+ + 4 H+ <=> 4 Fe3+ + 2 H2O (R00078, EC 1.16.3.1). Catalysed by bacterioferritin: bfr (U0030_03610).
  Heme => Heme O. Heme + H2O + trans,trans-Farnesyl diphosphate <=> Heme O + Diphosphate (R07411, EC 2.5.1.141). Catalysed by heme o synthase: U0030_00840.
  Heme O => Heme A. Heme O + H2O + 2 Acceptor <=> Heme A + 2 Reduced acceptor (R07412, EC 1.17.99.9). Catalysed by heme a synthase: U0030_06265.
  Cob(I)alamin => Cobamide coenzyme. ATP + Cob(I)alamin <=> Triphosphate + Cobamide coenzyme (R01492, EC 2.5.1.17). Catalysed by cob(I)alamin adenosyltransferase: U0030_14020; cob(I)alamin adenosyltransferase: cobO.
  Cobinamide => Adenosyl cobinamide. ATP + Cobinamide <=> Triphosphate + Adenosyl cobinamide (R07268, EC 2.5.1.17). Catalysed by cob(I)alamin adenosyltransferase: U0030_14020; cob(I)alamin adenosyltransferase: cobO.
